Lipoprotein biosynthesis (diacylglyceryl transfer) in Sphingomonas ginkgonis

Class: Protein modification. Proteins placed by automatic annotation (unreviewed entries).

Member: phosphatidylglycerol--prolipoprotein diacylglyceryl transferase (EC 2.5.1.145). Genes: lgt (HMF7854_03980, A0A3R9X6L3)
  L-cysteinyl-[prolipoprotein] + a 1,2-diacyl-sn-glycero-3-phospho-(1'-sn-glycerol) = an S-1,2-diacyl-sn-glyceryl-L-cysteinyl-[prolipoprotein] + sn-glycerol 1-phosphate + H(+) [RHEA:56712]
